Photosynthesis > photophosphorylation > Cytb6/f to PS-I electron carriers > cytochrome hemoprotein (Cytc6a)
Erigeron canadensis, MapMan bin assignment (PLAZA 5.0)

Identifier: 1.1.3.2
Parent bin: Photosynthesis > photophosphorylation > Cytb6/f to PS-I electron carriers

Genes assigned to this bin (1):
- ECA238G0615
